One subsystem of EMBL GEMs Sinomicrobium oceani CGMCC 1 12145, a genome-scale metabolic model of Sinomicrobium oceani CGMCC 1 12145: 12 reactions and 15 genes.
The model file names no subsystems; reactions are grouped by the subsystem or pathway that their identifiers have in BiGG, VMH, KEGG or MetaCyc, so a group may be only a fragment of its pathway.

- L-Aspartate + ATP ⇌ 4-Phospho-L-aspartate + ADP in the cytosol. Aspartate kinase (EC 2.7.2.4), encoded by WP_072316491.1 or WP_072316971.1.
- L-Aspartate 4-semialdehyde + Nicotinamide adenine dinucleotide phosphate + Phosphate ⇌ 4-Phospho-L-aspartate + H+ + Nicotinamide adenine dinucleotide phosphate - reduced in the cytosol. Aspartate-semialdehyde dehydrogenase (EC 1.2.1.11), encoded by WP_072318513.1.
- L-Allo-threonine + Nicotinamide adenine dinucleotide phosphate ⇌ L-2-Amino-3-oxobutanoate + H+ + Nicotinamide adenine dinucleotide phosphate - reduced in the cytosol. L-allo-threonine dehydrogenase (EC 1.1.1.381), encoded by WP_072316857.1 or WP_072317475.1.
- L-Homoserine + Nicotinamide adenine dinucleotide phosphate ⇌ L-Aspartate 4-semialdehyde + H+ + Nicotinamide adenine dinucleotide phosphate - reduced in the cytosol. Homoserine dehydrogenase (NADPH) (EC 1.1.1.3), encoded by WP_072316971.1.
- L-Aspartate 4-semialdehyde + Pyruvate → 2,3-Dihydrodipicolinate + H+ + 2 H2O in the cytosol. Dihydrodipicolinate synthase, encoded by WP_072317240.1 or WP_072317950.1 or WP_072318248.1.
- 2,3-Dihydrodipicolinate + H+ + Nicotinamide adenine dinucleotide phosphate - reduced → Nicotinamide adenine dinucleotide phosphate + 2,3,4,5-Tetrahydrodipicolinate in the cytosol. Dihydrodipicolinate reductase (NADPH) (EC 1.3.1.26), encoded by WP_072315370.1.
- H2O + Succinyl-CoA + 2,3,4,5-Tetrahydrodipicolinate → Coenzyme A + N-Succinyl-2-L-amino-6-oxoheptanedioate in the cytosol. Tetrahydrodipicolinate succinylase (EC 2.3.1.117), encoded by WP_072318970.1.
- 2-Oxoglutarate + N-Succinyl-LL-2,6-diaminoheptanedioate ⇌ L-Glutamate + N-Succinyl-2-L-amino-6-oxoheptanedioate in the cytosol. Succinyldiaminopimelate transaminase (EC 2.6.1.17), encoded by WP_072318397.1.
- H2O + N-Succinyl-LL-2,6-diaminoheptanedioate → LL-2,6-Diaminoheptanedioate + Succinate in the cytosol. Succinyl-diaminopimelate desuccinylase (EC 3.5.1.18), encoded by WP_072318645.1.
- LL-2,6-Diaminoheptanedioate ⇌ Meso-2,6-Diaminoheptanedioate in the cytosol. Diaminopimelate epimerase (EC 5.1.1.7), encoded by WP_072317821.1.
- Meso-2,6-Diaminoheptanedioate + H+ → CO2 + L-Lysine in the cytosol. Diaminopimelate decarboxylase (EC 4.1.1.20), encoded by WP_072317148.1.
- H2O + O-Phospho-L-homoserine → Phosphate + L-Threonine in the cytosol. Threonine synthase (EC 4.2.3.1), encoded by WP_072316968.1.

Subsystem: Threonine and Lysine Metabolism